One subsystem of Aeromonas_bestiarum_S14_bc14__testmultiplegenomes_RAST_fbamodel_SEED_model (TheMEMOLab/SalmonMicrobialGenomeAtlas_SMGA), a genome-scale metabolic model of Aeromonas bestiarum: 13 reactions and 9 genes.
The model file names no subsystems; reactions are grouped by the subsystem or pathway that their identifiers have in BiGG, VMH, KEGG or MetaCyc, so a group may be only a fragment of its pathway.

- ATP + PAN => ADP + H+ + 4-phosphopantothenate in the cytosol_0. ATP:pantothenate 4'-phosphotransferase (EC 2.7.1.33), encoded by Aeromonas_bestiarum_S14_bc14__testmultiplegenomes.RAST.CDS.288.
- CTP + L-Cysteine + 4-phosphopantothenate => PPi + CMP + 2 H+ + (R)-4'-Phosphopantothenoyl-L-cysteine in the cytosol_0. 4 Phosphopantothenate L cysteine ligase (EC 6.3.2.5), encoded by Aeromonas_bestiarum_S14_bc14__testmultiplegenomes.RAST.CDS.658.
- H+ + (R)-4'-Phosphopantothenoyl-L-cysteine => CO2 + Phosphopantetheine in the cytosol_0. N-[(R)-4'-Phosphopantothenoyl]-L-cysteine carboxy-lyase (EC 4.1.1.36), encoded by Aeromonas_bestiarum_S14_bc14__testmultiplegenomes.RAST.CDS.658.
- ATP + Phosphopantetheine => PPi + Dephospho-CoA in the cytosol_0. ATP:pantetheine-4'-phosphate adenylyltransferase (EC 2.7.7.3), encoded by Aeromonas_bestiarum_S14_bc14__testmultiplegenomes.RAST.CDS.665.
- ATP + Dephospho-CoA => ADP + CoA + H+ in the cytosol_0. ATP:dephospho-CoA 3'-phosphotransferase (EC 2.7.1.24), encoded by Aeromonas_bestiarum_S14_bc14__testmultiplegenomes.RAST.CDS.83.
- ATP + L-Cysteine + 4-phosphopantothenate => PPi + AMP + 2 H+ + (R)-4'-Phosphopantothenoyl-L-cysteine in the cytosol_0. 4 Phosphopantothenate L cysteine ligase (EC 6.3.2.5, 6.3.2.51), encoded by Aeromonas_bestiarum_S14_bc14__testmultiplegenomes.RAST.CDS.658.
- NADP + Pantoate <=> NADPH + H+ + 2-Dehydropantoate in the cytosol_0. Pantoate NADP plus 2 oxidoreductase (EC 1.1.1.169), encoded by Aeromonas_bestiarum_S14_bc14__testmultiplegenomes.RAST.CDS.1706.
- H2O + 3-Methyl-2-oxobutanoate + 5-10-Methylenetetrahydrofolate <=> Tetrahydrofolate + 2-Dehydropantoate in the cytosol_0. 5 10 Methylenetetrahydrofolate 3 methyl 2 oxobutanoate hydroxymethyltransferase (EC 2.1.2.11), encoded by Aeromonas_bestiarum_S14_bc14__testmultiplegenomes.RAST.CDS.4291.
- ATP + Pantetheine => ADP + H+ + Phosphopantetheine in the cytosol_0. ATP:pantothenate 4'-phosphotransferase (EC 2.7.1.33, 2.7.1.34), encoded by Aeromonas_bestiarum_S14_bc14__testmultiplegenomes.RAST.CDS.288.
- NADPH + H+ + ALCTT <=> NADP + 2,3-Dihydroxy-isovalerate in the cytosol_0. 2,3-Dihydroxy-3-methylbutanoate:NADP+ oxidoreductase (isomerizing) (EC 1.1.1.86), encoded by Aeromonas_bestiarum_S14_bc14__testmultiplegenomes.RAST.CDS.651.
- 2,3-Dihydroxy-isovalerate => H2O + 3-Methyl-2-oxobutanoate in the cytosol_0. 2,3-Dihydroxy-3-methylbutanoate hydro-lyase (EC 4.2.1.9), encoded by Aeromonas_bestiarum_S14_bc14__testmultiplegenomes.RAST.CDS.422.
- H2O + ACP => 2 H+ + Phosphopantetheine + apo-ACP in the cytosol_0. [Acyl-carrier-protein] 4'-pantetheine-phosphohydrolase (EC 3.1.4.14), encoded by Aeromonas_bestiarum_S14_bc14__testmultiplegenomes.RAST.CDS.2348.
- apo-ACP + CoA => Adenosine 3-5-bisphosphate + ACP in the cytosol_0. CoA:apo-[acyl-carrier-protein] pantetheinephosphotransferase (EC 2.7.8.-, 2.7.8.7), encoded by unknown gene.

Genes: Aeromonas_bestiarum_S14_bc14__testmultiplegenomes.RAST.CDS.658, Aeromonas_bestiarum_S14_bc14__testmultiplegenomes.RAST.CDS.422, Aeromonas_bestiarum_S14_bc14__testmultiplegenomes.RAST.CDS.83, Aeromonas_bestiarum_S14_bc14__testmultiplegenomes.RAST.CDS.665, Aeromonas_bestiarum_S14_bc14__testmultiplegenomes.RAST.CDS.2348, Aeromonas_bestiarum_S14_bc14__testmultiplegenomes.RAST.CDS.288, Aeromonas_bestiarum_S14_bc14__testmultiplegenomes.RAST.CDS.1706, Aeromonas_bestiarum_S14_bc14__testmultiplegenomes.RAST.CDS.4291, Aeromonas_bestiarum_S14_bc14__testmultiplegenomes.RAST.CDS.651

Subsystem: Pantothenate and CoA biosynthesis